D-alanine biosynthesis in Ketobacter alkanivorans

Class: Amino-acid biosynthesis. Proteins placed by automatic annotation (unreviewed entries).

Sub-pathway: D-alanine from L-alanine
Step 1 of 1: alanine racemase (EC 5.1.1.1). Genes: alr (Kalk_15080, A0A2K9LRP5)
  L-alanine = D-alanine [RHEA:20249]
